Organism: Pseudoalteromonas rubra. Proteins placed by automatic annotation (unreviewed entries).

Sub-pathway: CMP-3-deoxy-D-manno-octulosonate from 3-deoxy-D-manno-octulosonate and CTP
Step 1 of 1: 3-deoxy-manno-octulosonate cytidylyltransferase (EC 2.7.7.38). Genes: kdsB (TW77_04665, A0A0F4QWY9)
  3-deoxy-alpha-D-manno-oct-2-ulosonate + CTP = CMP-3-deoxy-beta-D-manno-octulosonate + diphosphate [RHEA:23448]

Pathway: CMP-3-deoxy-D-manno-octulosonate biosynthesis (nucleotide-sugar biosynthesis) in Pseudoalteromonas rubra.
